74940 (GEMsforTrophicLevels): Serotonin and melatonin biosynthesis
Organism: Oncorhynchus tshawytscha
16 reactions and 107 genes.

- O2 + tetrahydrobiopterin + tryptophan -> 4alpha-hydroxytetrahydrobiopterin + 5-hydroxy-L-tryptophan in the cytosol. HMR_4537 (EC 1.14.16.4), encoded by LOC112249279 or tph2 or LOC112236633 or tph1a.
- 5-hydroxy-L-tryptophan + H+ -> CO2 + serotonin in the cytosol. HMR_4545 (EC 4.1.1.28), encoded by LOC112222811 or LOC112228375. PMID 11513473.
- acetyl-CoA + serotonin -> CoA + H+ + N-acetyl-serotonin in the cytosol. HMR_4546 (EC 2.3.1.87), encoded by LOC112234611 or aanat1 or ENSOTSG00005038488 or LOC112258719 or LOC112259441 or LOC112246025.
- N-acetyl-serotonin + SAM -> H+ + melatonin + SAH in the cytosol. HMR_4547 (EC 2.1.1.4), encoded by LOC112239807.
- 6-hydroxymelatonin + H+ <-> hydroxide + melatonin in the cytosol. HMR_4548 (EC 1.14.14.1), encoded by LOC112263839 or LOC112249319 or LOC112252866 or ENSOTSG00005044045. PMID 12044950.
- hydroxide + melatonin <-> melatonin radical in the cytosol. HMR_4552, no gene assigned. PMID 12044950.
- cyclic-3-hydroxymelatonin + H2O <-> hydroxide + melatonin radical in the cytosol. HMR_4553, no gene assigned. PMID 12044950.
- 6-hydroxy-1,2,3,4-tetrahydro-beta-carboline + H2O <-> formaldehyde + serotonin in the cytosol. HMR_4554, no gene assigned. PMID 8891913.
- H2O + O2 + serotonin -> 5-hydroxyindoleacetaldehyde + H+ + H2O2 + NH3 in the cytosol. HMR_4558 (EC 1.4.3.4), encoded by ENSOTSG00005005970 or LOC112242720 or zgc:66484 or maoa.
- 5-hydroxyindoleacetaldehyde + H2O + NAD+ -> 5-hydroxyindoleacetate + 2 H+ + NADH in the cytosol. HMR_4559 (EC 1.2.1.3), encoded by ENSOTSG00005018406 or aldh3a2b or ENSOTSG00005018883 or aldh9a1a.1 or ENSOTSG00005020216 or ENSOTSG00005020254 or ENSOTSG00005020757 or ENSOTSG00005020926 or LOC112227395 or LOC112240293 or LOC112247463 or ENSOTSG00005032898 or aldh9a1b or ENSOTSG00005039202 or LOC112245903 or aldh7a1 or LOC112239159. PMID 8155713, 8605195.
- 5-hydroxyindoleacetate + SAM -> 5-methoxyindoleacetate + H+ + SAH in the cytosol. HMR_4564 (EC 2.1.1.4), encoded by LOC112239807.
- 5-hydroxyindoleacetaldehyde + H2O + O2 -> 5-hydroxyindoleacetate + H+ + H2O2 in the cytosol. HMR_4560 (EC 1.2.3.1), encoded by aox6. PMID 11569919, 16143537.
- 5-hydroxyindoleacetaldehyde + H+ + NADPH <-> 5-hydroxytryptophol + NADP+ in the cytosol. HMR_4561 (EC 1.1.1.1), encoded by adhfe1 or LOC112261663 or ENSOTSG00005020900 or ENSOTSG00005021220. PMID 10336614.
- 5-hydroxytryptophol + SAM -> 5-methoxytryptophol + H+ + SAH in the cytosol. HMR_4563 (EC 2.1.1.6), encoded by lrrc51 or ENSOTSG00005001955 or comta or LOC112254367 or ENSOTSG00005045196. PMID 7743212, 11821057.
- 6-hydroxymelatonin-sulfate + H+ <-> 6-hydroxymelatonin + sulfite in the cytosol. HMR_4549 (EC 2.8.2.-), encoded by ENSOTSG00005000574 or ENSOTSG00005002089 or LOC112224439 or LOC112231114 or ENSOTSG00005004137 or ENSOTSG00005004198 or ENSOTSG00005004675 or sult1st6 or LOC112249127 or ENSOTSG00005005659 or LOC112259860 or LOC112219144 or ENSOTSG00005007135 or ENSOTSG00005008805 or ENSOTSG00005011082 or sult2st2 or ENSOTSG00005012871 or LOC112229031 or sult3st1 or ENSOTSG00005013571 or LOC112227755 or ENSOTSG00005014151 or ENSOTSG00005014154 or ndst2a or ENSOTSG00005016283 or ENSOTSG00005016339 or ENSOTSG00005017044 or LOC112256093 or LOC112254357 or LOC112237150 or hs2st1b or ENSOTSG00005020508 or ENSOTSG00005022090 or LOC112266405 or sult5a1 or ENSOTSG00005023957 or ENSOTSG00005023988 or ENSOTSG00005024985 or hs6st1b or ENSOTSG00005026677 or LOC112258984 or LOC112220765 or ENSOTSG00005028478 or ENSOTSG00005028612 or ENSOTSG00005029118 or ENSOTSG00005029350 or sult2st3 or LOC112222253 or ENSOTSG00005033167 or LOC112265681 or LOC112266437 or ENSOTSG00005039051 or LOC112235838 or ENSOTSG00005040528 or ENSOTSG00005040619 or ENSOTSG00005040993 or LOC112227839 or LOC112247761 or LOC112214594.
- 2 formyl-N-acetyl-5-methoxykynurenamine + H2O2 -> CO2 + formate + H+ + 2 N-acetyl-5-methoxykynuramine in the cytosol. HMR_4551, no gene assigned. PMID 12044950.